Transferases: transferring aldehyde or ketonic groups (EC 2.2) in the metabolic network rhea_AQUAE of Aquifex aeolicus (strain VF5)

- 2-amino-3,7-dideoxy-D-threo-hept-6-ulosonate synthase: 1-deoxy-D-threo-hexo-2,5-diulose 6-phosphate + L-aspartate 4-semialdehyde <=> 2-amino-2,3,7-trideoxy-D-lyxo-hept-6-ulosonate + 2,3-dioxopropyl phosphate [generic compartment 1]. Genes: aq_1554. EC 2.2.1.10
- acetolactate synthase: (2S)-2-acetolactate + CO2 <=> H(+) + 2 pyruvate [generic compartment 1]. Genes: aq_1851. EC 2.2.1.6
- transaldolase: beta-D-fructose 6-phosphate + D-erythrose 4-phosphate <=> D-glyceraldehyde 3-phosphate + D-sedoheptulose 7-phosphate [generic compartment 1]. Genes: aq_119. EC 2.2.1.2
- transketolase: aldehydo-D-ribose 5-phosphate + D-xylulose 5-phosphate <=> D-glyceraldehyde 3-phosphate + D-sedoheptulose 7-phosphate [generic compartment 1]. Genes: aq_1765. EC 2.2.1.1
- 1-deoxy-D-xylulose-5-phosphate synthase: D-glyceraldehyde 3-phosphate + H(+) + pyruvate <=> CO2 + 1-deoxy-D-xylulose 5-phosphate [generic compartment 1]. Genes: aq_881. EC 2.2.1.7
